Phenylalanine, tyrosine and tryptophan biosynthesis - Acidiferrobacter sp. SPIII_3
KEGG pathway acii00400
Organism: Acidiferrobacter sp. SPIII_3 (Prokaryotes > Bacteria > other Gammaproteobacteria > Acidiferrobacter)
Genes are placed on KEGG's reference pathway by orthology. The organism may not use every step.
Class: Metabolism > Amino acid metabolism

Shikimate pathway, phosphoenolpyruvate + erythrose-4P => chorismate (module M00022, complete in this genome):
(1) Phosphoenolpyruvate + D-Erythrose 4-phosphate => 2-Dehydro-3-deoxy-D-arabino-heptonate 7-phosphate. Phosphoenolpyruvate + D-Erythrose 4-phosphate + H2O <=> 2-Dehydro-3-deoxy-D-arabino-heptonate 7-phosphate + Orthophosphate (R01826, EC 2.5.1.54). Catalysed by 3-deoxy-7-phosphoheptulonate synthase: C4901_08105.
(2) 2-Dehydro-3-deoxy-D-arabino-heptonate 7-phosphate => 3-Dehydroquinate. 2-Dehydro-3-deoxy-D-arabino-heptonate 7-phosphate <=> 3-Dehydroquinate + Orthophosphate (R03083, EC 4.2.3.4). Catalysed by 3-dehydroquinate synthase: C4901_16285.
(3) 3-Dehydroquinate <=> 3-Dehydroshikimate. 3-Dehydroquinate <=> 3-Dehydroshikimate + H2O (R03084, EC 4.2.1.10). Catalysed by 3-dehydroquinate dehydratase II: aroQ (C4901_00540).
(4) 3-Dehydroshikimate <=> Shikimate. Shikimate + NADP+ <=> 3-Dehydroshikimate + NADPH + H+ (R02413, EC 1.1.1.25). Catalysed by shikimate dehydrogenase: C4901_16010.
(5) Shikimate => Shikimate 3-phosphate. ATP + Shikimate <=> ADP + Shikimate 3-phosphate (R02412, EC 2.7.1.71). Catalysed by shikimate kinase: C4901_16290.
(6) Shikimate 3-phosphate <=> 5-O-(1-Carboxyvinyl)-3-phosphoshikimate. Phosphoenolpyruvate + Shikimate 3-phosphate <=> Orthophosphate + 5-O-(1-Carboxyvinyl)-3-phosphoshikimate (R03460, EC 2.5.1.19). Catalysed by 3-phosphoshikimate 1-carboxyvinyltransferase: aroA (C4901_12065).
(7) 5-O-(1-Carboxyvinyl)-3-phosphoshikimate => Chorismate. 5-O-(1-Carboxyvinyl)-3-phosphoshikimate <=> Chorismate + Orthophosphate (R01714, EC 4.2.3.5). Catalysed by chorismate synthase: C4901_08425.

Tryptophan biosynthesis, chorismate => tryptophan (module M00023, complete in this genome):
(1) Chorismate => Anthranilate. Chorismate + Ammonia <=> Anthranilate + Pyruvate + H2O (R00985, EC 4.1.3.27). Catalysed by anthranilate synthase component I: C4901_14395; anthranilate synthase component II: C4901_14390. Alternatively: Chorismate + L-Glutamine <=> Anthranilate + Pyruvate + L-Glutamate (R00986, EC 4.1.3.27). Catalysed by anthranilate synthase component I: C4901_14395; anthranilate synthase component II: C4901_14390.
(2) Anthranilate <=> N-(5-Phospho-D-ribosyl)anthranilate. N-(5-Phospho-D-ribosyl)anthranilate + Diphosphate <=> Anthranilate + 5-Phospho-alpha-D-ribose 1-diphosphate (R01073, EC 2.4.2.18). Catalysed by anthranilate phosphoribosyltransferase: trpD (C4901_14385).
(3) N-(5-Phospho-D-ribosyl)anthranilate <=> 1-(2-Carboxyphenylamino)-1-deoxy-D-ribulose 5-phosphate (R03509, EC 5.3.1.24). Catalysed by phosphoribosylanthranilate isomerase: C4901_12815.
(4) 1-(2-Carboxyphenylamino)-1-deoxy-D-ribulose 5-phosphate <=> Indoleglycerol phosphate. 1-(2-Carboxyphenylamino)-1-deoxy-D-ribulose 5-phosphate <=> Indoleglycerol phosphate + CO2 + H2O (R03508, EC 4.1.1.48). Catalysed by indole-3-glycerol phosphate synthase: C4901_14380.
(5) Indoleglycerol phosphate <=> L-Tryptophan. L-Serine + Indoleglycerol phosphate <=> L-Tryptophan + D-Glyceraldehyde 3-phosphate + H2O (R02722, EC 4.2.1.20). Catalysed by tryptophan synthase alpha chain: C4901_12805; tryptophan synthase beta chain: trpB (C4901_12810).

Tyrosine biosynthesis, chorismate => HPP => tyrosine (module M00025, partly present):
(1) Chorismate <=> Prephenate (R01715, EC 5.4.99.5). Catalysed by chorismate mutase / prephenate dehydratase: C4901_12080.
(2) Prephenate <=> 3-(4-Hydroxyphenyl)pyruvate. Prephenate + NAD+ <=> 3-(4-Hydroxyphenyl)pyruvate + CO2 + NADH + H+ (R01728, EC 1.3.1.12). Catalysed by prephenate dehydrogenase: C4901_12070.
(3) 3-(4-Hydroxyphenyl)pyruvate <=> L-Tyrosine. L-Tyrosine + 2-Oxoglutarate <=> 3-(4-Hydroxyphenyl)pyruvate + L-Glutamate (R00734, EC 2.6.1.1, 2.6.1.9). Catalysed by aspartate aminotransferase: C4901_05540; histidinol-phosphate aminotransferase: C4901_03145, C4901_12075.

Further reactions:
  Prephenate => Phenylpyruvate. Prephenate <=> Phenylpyruvate + H2O + CO2 (R01373, EC 4.2.1.51). Catalysed by chorismate mutase / prephenate dehydratase: C4901_12080.
  Phenylpyruvate <=> L-Phenylalanine. L-Phenylalanine + 2-Oxoglutarate <=> Phenylpyruvate + L-Glutamate (R00694, EC 2.6.1.1, 2.6.1.9). Catalysed by aspartate aminotransferase: C4901_05540; histidinol-phosphate aminotransferase: C4901_03145, C4901_12075.
  L-Arogenate => L-Phenylalanine. L-Arogenate <=> L-Phenylalanine + H2O + CO2 (R00691, EC 4.2.1.51). Catalysed by chorismate mutase / prephenate dehydratase: C4901_12080.
  Chorismate => 3-Hydroxybenzoate. Chorismate <=> 3-Hydroxybenzoate + Pyruvate (R10597, EC 4.1.3.45). Catalysed by chorismate lyase / 3-hydroxybenzoate synthase: C4901_07725.
  Indoleglycerol phosphate <=> Indole. Indoleglycerol phosphate <=> Indole + D-Glyceraldehyde 3-phosphate (R02340, EC 4.2.1.20). Catalysed by tryptophan synthase alpha chain: C4901_12805; tryptophan synthase beta chain: trpB.
  Indole => L-Tryptophan. L-Serine + Indole <=> L-Tryptophan + H2O (R00674, EC 4.2.1.20). Catalysed by tryptophan synthase alpha chain: C4901_12805; tryptophan synthase beta chain: trpB.

Modules complete in this genome:
  Shikimate pathway, phosphoenolpyruvate + erythrose-4P => chorismate (M00022)
  Tryptophan biosynthesis, chorismate => tryptophan (M00023)
